Organism: Populus trichocarpa. PlantSEED functional roles with their genes and reactions; genes were assigned by protein similarity to curated Arabidopsis enzymes.

UDP-glucose 4,6-dehydratase (EC 4.2.1.76)
  genes: Potri.001G383500, Potri.011G103700
  UDP-glucose => H2O + UDP-4-oxo-6-deoxy-D-glucose
UDP-4-dehydro-rhamnose reductase (EC 1.1.1.-)
  genes: Potri.001G112000, Potri.001G383500, Potri.003G120000, Potri.011G103700
  NADPH + H+ + UDP-4-oxo-6-deoxy-D-glucose <=> NADP + UDP-L-rhamnose

PlantSEED subsystem: UDP-L-rhamnose Biosynthesis.
Class: Carbohydrates
MetaCyc pathways covered: UDP-β-L-rhamnose biosynthesis